Phytohormone action > brassinosteroid > perception and signal transduction > receptor complex
Beta vulgaris, MapMan bin assignment (PLAZA 5.0)

Identifier: 11.3.2.1
Parent bin: Phytohormone action > brassinosteroid > perception and signal transduction
Child terms with annotated genes: Phytohormone action > brassinosteroid > perception and signal transduction > receptor complex > receptor protein kinase (BRI/BRL) (3); Phytohormone action > brassinosteroid > perception and signal transduction > receptor complex > co-receptor protein kinase (BAK/SERK) (2); Phytohormone action > brassinosteroid > perception and signal transduction > receptor complex > receptor kinase inhibitor (BKI) (1); Phytohormone action > brassinosteroid > perception and signal transduction > receptor complex > signalling protein kinase (BSK) (6)

Phytohormone action > brassinosteroid > perception and signal transduction > receptor complex > receptor protein kinase (BRI/BRL) (3):
EL10Ac2g04792, EL10Ac6g15221, EL10Ac6g15373

Phytohormone action > brassinosteroid > perception and signal transduction > receptor complex > co-receptor protein kinase (BAK/SERK) (2):
EL10Ac1g01705, EL10Ac1g02253

Phytohormone action > brassinosteroid > perception and signal transduction > receptor complex > receptor kinase inhibitor (BKI) (1):
EL10Ac1g01723

Phytohormone action > brassinosteroid > perception and signal transduction > receptor complex > signalling protein kinase (BSK) (6):
EL10Ac1g00431, EL10Ac5g12157, EL10Ac7g16094, EL10Ac5g13078, EL10Ac1g01986, EL10Ac9g21275
